Mycobacterium kansasii 10MK
===========================

Carbohydrate-active enzymes of this genome, by CAZy family (locus or protein name [GenBank protein]).
Taxonomy ID: 1768
Lineage: cellular organisms; Bacteria; Bacillati; Actinomycetota; Actinomycetes; Mycobacteriales; Mycobacteriaceae; Mycobacterium
Glycoside Hydrolases (GH) in 40 proteins; GlycosylTransferases (GT) in 58 proteins; Carbohydrate Esterases (CE) in 17 proteins; Auxiliary Activitys (AA) in 1 proteins; Carbohydrate-Binding Modules (CBM) in 8 proteins

GH3
  B1T51_15930 [ARG75702.1]
  B1T51_28345 [ARG77729.1]
  B1T51_15530 (fragment) [ARG78285.1]
GH5
  B1T51_23500 [ARG78499.1]
  B1T51_03325 [ARG73716.1]
  B1T51_21860 [ARG78451.1]
GH6
  B1T51_14440 [ARG75470.1]
GH13
  B1T51_27285 [ARG77554.1]
  B1T51_27280 [ARG77553.1]
  B1T51_05335 [ARG74021.1]
  B1T51_06030 [ARG74127.1]
  B1T51_15045 [ARG78274.1]
GH15
  B1T51_04885 [ARG73951.1]
  B1T51_18585 [ARG78364.1]
  B1T51_08455 [ARG74500.1]
GH16
  B1T51_01135 [ARG73381.1]
  B1T51_16270 [ARG75760.1]
GH18
  B1T51_06630 (fragment) [ARG74225.1]
GH23
  B1T51_08960 (fragment) [ARG74582.1]
GH29
  B1T51_04400 [ARG73878.1]
GH38
  B1T51_18675 [ARG76155.1]
GH57
  B1T51_22535 [ARG76773.1]
GH65
  B1T51_26280 [ARG77388.1]
  B1T51_19560 [ARG76304.1]
GH76
  B1T51_16820 [ARG75850.1]
GH77
  B1T51_00115 [ARG77822.1]
GH92
  B1T51_03585 [ARG73759.1]
  B1T51_18275 [ARG76093.1]
GH183
  B1T51_28420 [ARG77740.1]
  B1T51_12620 [ARG75164.1]
GHnc
  B1T51_08000 [ARG74431.1]
  B1T51_00705 [ARG77837.1]
  B1T51_04810 (fragment) [ARG77971.1]
  B1T51_13890 [ARG75377.1]
  B1T51_05215 [ARG77983.1]
  B1T51_05585 [ARG74055.1]
GT1
  B1T51_22995 [ARG76846.1]
  B1T51_07950 [ARG74422.1]
  B1T51_24310 [ARG77066.1]
  B1T51_27145 [ARG77530.1]
  B1T51_14475 [ARG75476.1]
  B1T51_23000 [ARG76847.1]
GT2
  B1T51_12245 [ARG78200.1]
  B1T51_26980 [ARG77504.1]
  B1T51_01705 [ARG73466.1]
  B1T51_18850 [ARG76185.1]
  B1T51_27125 [ARG77526.1]
  B1T51_11845 [ARG75039.1]
  B1T51_13305 [ARG75273.1]
  B1T51_19470 [ARG76288.1]
  B1T51_17915 [ARG76030.1]
  B1T51_27130 (fragment) [ARG77527.1]
  B1T51_27235 [ARG77546.1]
  B1T51_13365 [ARG75283.1]
  B1T51_26990 [ARG77506.1]
  B1T51_23060 (fragment) [ARG76858.1]
  B1T51_26945 [ARG77498.1]
  B1T51_20305 [ARG76420.1]
  B1T51_13455 [ARG75299.1]
  B1T51_24850 [ARG77156.1]
  B1T51_14775 [ARG75517.1]
GT4
  B1T51_06785 [ARG74249.1]
  B1T51_17520 [ARG75970.1]
  B1T51_08260 [ARG74473.1]
  B1T51_23055 [ARG76857.1]
  B1T51_18010 [ARG76049.1]
  B1T51_15845 [ARG75689.1]
  B1T51_12270 [ARG75106.1]
  B1T51_22530 [ARG76772.1]
  B1T51_02765 [ARG73624.1]
  B1T51_25170 [ARG77212.1]
  B1T51_08290 [ARG78090.1]
GT20
  B1T51_11160 [ARG74926.1]
GT26
  B1T51_08220 [ARG78086.1]
GT28
  B1T51_02625 [ARG73602.1]
GT35
  B1T51_28365 [ARG77730.1]
  B1T51_06025 [ARG74126.1]
GT39
  B1T51_08145 [ARG74454.1]
GT51
  B1T51_14380 [ARG75460.1]
  B1T51_12140 [ARG75087.1]
GT53
  B1T51_13370 [ARG75284.1]
  B1T51_13360 [ARG75282.1]
  B1T51_13375 [ARG75285.1]
GT81
  B1T51_06805 [ARG74253.1]
GT83
  B1T51_27615 [ARG77612.1]
GT85
  B1T51_13355 [ARG75281.1]
GT87
  B1T51_02730 [ARG73618.1]
  B1T51_07140 (PimE) [ARG74308.1]
GT89
  B1T51_13440 [ARG75296.1]
GT119
  B1T51_02630 [ARG73603.1]
  B1T51_14190 [ARG75427.1]
GTnc
  B1T51_24675 [ARG77128.1]
GTnc+GT4
  B1T51_08240 [ARG74469.1]
CE1
  B1T51_15060 [ARG75561.1]
  B1T51_13430 [ARG78231.1]
  B1T51_12205 [ARG75097.1]
  B1T51_08540 [ARG74515.1]
  B1T51_13435 [ARG75295.1]
  B1T51_00715 [ARG73310.1]
CE4
  B1T51_28730 [ARG77790.1]
CE5
  B1T51_12790 [ARG75191.1]
  B1T51_19300 [ARG76262.1]
  B1T51_01260 [ARG77854.1]
  B1T51_27495 [ARG77593.1]
  B1T51_12210 [ARG75098.1]
  B1T51_01165 [ARG73386.1]
  B1T51_19295 [ARG76261.1]
CE9
  B1T51_19805 [ARG76343.1]
CE14
  B1T51_07070 [ARG74298.1]
  B1T51_07670 [ARG74378.1]
AA10+CBM12
  B1T51_07005 [ARG74286.1]
CBM2
  B1T51_01335 [ARG73409.1]
CBM2+CBM2+GH12
  B1T51_19920 [ARG76359.1]
CBM2+GH18
  B1T51_09130 [ARG74614.1]
CBM13
  B1T51_17115 [ARG75901.1]
CBM48+GH13
  B1T51_06035 [ARG78012.1]
  B1T51_27290 [ARG77555.1]
CBM50
  B1T51_05200 [ARG74002.1]